# Streptococcus equinus NM-7

Carbohydrate-active enzymes of this genome, by CAZy family (locus or protein name [GenBank protein]).
Taxonomy ID: 1335
Lineage: cellular organisms; Bacteria; Bacillati; Bacillota; Bacilli; Lactobacillales; Streptococcaceae; Streptococcus
Glycoside Hydrolases (GH) in 45 proteins; GlycosylTransferases (GT) in 24 proteins; Polysaccharide Lyases (PL) in 1 proteins; Carbohydrate Esterases (CE) in 2 proteins; Carbohydrate-Binding Modules (CBM) in 9 proteins

GH1
  ACNTMY_000262 (LacG) [XQS20522.1]
  ACNTMY_000972 [XQS19464.1]
  ACNTMY_000497 [XQS20728.1]
  ACNTMY_000832 [XQS21047.1]
  ACNTMY_000234 [XQS20496.1]
  ACNTMY_000848 [XQS21063.1]
  ACNTMY_000985 [XQS19477.1]
GH2
  ACNTMY_001253 [XQS19724.1]
GH3
  ACNTMY_001256 [XQS19727.1]
GH13
  ACNTMY_000866 [XQS21080.1]
  ACNTMY_000271 (GtfA) [XQS20531.1]
  ACNTMY_001845 (TreC) [XQS20283.1]
  ACNTMY_000272 (DexB) [XQS20532.1]
GH13+CBM26+CBM26
  ACNTMY_001447 [XQS19905.1]
GH16
  ACNTMY_001731 [XQS20178.1]
  ACNTMY_001738 [XQS21206.1]
GH23
  ACNTMY_000863 [XQS21077.1]
GH25
  ACNTMY_001364 [XQS19828.1]
  ACNTMY_001134 [XQS19613.1]
GH32
  ACNTMY_001177 [XQS19652.1]
  ACNTMY_001614 [XQS20066.1]
GH36
  ACNTMY_000246 [XQS20507.1]
  ACNTMY_000267 [XQS20527.1]
GH39
  ACNTMY_000495 [XQS20726.1]
  ACNTMY_000493 [XQS20724.1]
GH43
  ACNTMY_000209 [XQS20473.1]
  ACNTMY_000210 [XQS20474.1]
  ACNTMY_000211 [XQS20475.1]
GH43+CBM91
  ACNTMY_001259 [XQS19730.1]
GH51
  ACNTMY_000212 [XQS20476.1]
  ACNTMY_000214 [XQS20478.1]
GH53+CBM61
  ACNTMY_000265 [XQS20525.1]
GH70
  ACNTMY_000877 [XQS21091.1]
GH73
  ACNTMY_001266 [XQS19737.1]
  ACNTMY_001072 [XQS19557.1]
  ACNTMY_000313 [XQS20567.1]
GH77
  ACNTMY_001160 (MalQ) [XQS19635.1]
GH78
  ACNTMY_001257 [XQS19728.1]
GH94
  ACNTMY_001737 [XQS20183.1]
  ACNTMY_001736 [XQS20182.1]
GH127
  ACNTMY_000202 [XQS20467.1]
GHnc
  ACNTMY_001867 [XQS20304.1]
GT1
  ACNTMY_000788 (PssE) (fragment) [XQS21008.1]
  ACNTMY_000787 (PssD) (fragment) [XQS21007.1]
  ACNTMY_000192 [XQS20457.1]
GT2
  ACNTMY_001145 [XQS19621.1]
  ACNTMY_001148 [XQS19624.1]
  ACNTMY_001136 [XQS19615.1]
  ACNTMY_000401 [XQS20646.1]
  ACNTMY_000402 [XQS20647.1]
  ACNTMY_001140 [XQS19618.1]
  ACNTMY_000789 [XQS21009.1]
GT4
  ACNTMY_001422 [XQS19881.1]
  ACNTMY_001149 (Cps2T) [XQS19625.1]
  ACNTMY_001421 [XQS19880.1]
GT11
  ACNTMY_000792 [XQS21012.1]
GT28
  ACNTMY_000543 [XQS20773.1]
GT35
  ACNTMY_001159 (GlgP) [XQS19634.1]
GT51
  ACNTMY_000176 (Pbp2A) [XQS20441.1]
  ACNTMY_000131 (Pbp1B) [XQS20398.1]
  ACNTMY_000449 (Pbp1A) [XQS20692.1]
GT119
  ACNTMY_001242 [XQS19714.1]
  ACNTMY_001301 [XQS19772.1]
GT125
  ACNTMY_000591 [XQS20821.1]
GTnc
  ACNTMY_000794 [XQS21014.1]
  ACNTMY_001141 [XQS21187.1]
CE7
  ACNTMY_000250 [XQS20511.1]
CE9
  ACNTMY_000426 (NagA) [XQS20669.1]
CBM13+GH5
  ACNTMY_000241 [XQS20503.1]
CBM48+GH13
  ACNTMY_001227 [XQS19700.1]
CBM50
  ACNTMY_001868 [XQS20305.1]
  ACNTMY_001678 [XQS20126.1]
CBM66+GH32+CBM66
  ACNTMY_000153 [XQS20419.1]
CBM107+PL9
  ACNTMY_001419 [XQS19878.1]